One subsystem of Minicystis-rosea (paromita98/RECONSTRUCTION-OF-GENOME-SCALE-METABOLIC-MODEL), a genome-scale metabolic model of Minicystis rosea: 5 reactions and 13 genes.

1. Benzaldehyde:NAD+ oxidoreductase, EC 1.2.1.29
   H2O + NAD + Benzaldehyde ⇌ 2 H+ + NADH + Benzoate  (cytosol)
   Genes: NZ_CP016211_1_15517310_15515865 or NZ_CP016211_1_2927564_2926212 or NZ_CP016211_1_3965251_3966504 or NZ_CP016211_1_6107717_6108952 or NZ_CP016211_1_6728974_6727532

2. Gentisate aldehyde:NAD+ oxidoreductase, EC 1.2.1.29
   H2O + NAD + Gentisate aldehyde ⇌ 2 H+ + NADH + Gentisate  (cytosol)
   Genes: NZ_CP016211_1_15517280_15515829 or NZ_CP016211_1_2927564_2926212 or NZ_CP016211_1_6107717_6108952 or NZ_CP016211_1_6728974_6727532

3. 4-Hydroxyphenylacetaldehyde:NAD+ oxidoreductase, EC 1.2.1.29
   H2O + NAD + 4-Hydroxyphenylacetaldehyde ⇌ 2 H+ + NADH + 4-Hydroxyphenylacetate  (cytosol)
   Genes: NZ_CP016211_1_15517313_15515907 or NZ_CP016211_1_2927564_2926212 or NZ_CP016211_1_6107579_6108919 or NZ_CP016211_1_6728953_6727523

4. 3,4-Dihydroxyphenylacetaldehyde:NAD+ oxidoreductase, EC 1.2.1.3, 1.1.1.70
   H2O + NAD + Protocatechuatealdehyde ⇌ 2 H+ + NADH + Homoprotocatechuate  (cytosol)
   Genes: NZ_CP016211_1_13020387_13018873 or NZ_CP016211_1_15517313_15515907 or NZ_CP016211_1_2847230_2848525 or NZ_CP016211_1_6107594_6108952 or NZ_CP016211_1_6728941_6727532

5. p-cumic aldehyde:NAD+ oxidoreductase, EC 1.2.1.29
   H2O + NAD + Cuminaldehyde ⇌ 2 H+ + NADH + p-Cumate  (cytosol)
   Genes: NZ_CP016211_1_15517280_15515829 or NZ_CP016211_1_2927564_2926212 or NZ_CP016211_1_6107717_6108952 or NZ_CP016211_1_6728974_6727532

Genes: NZ_CP016211_1_15517310_15515865, NZ_CP016211_1_2927564_2926212, NZ_CP016211_1_3965251_3966504, NZ_CP016211_1_6107717_6108952, NZ_CP016211_1_6728974_6727532, NZ_CP016211_1_15517280_15515829, NZ_CP016211_1_15517313_15515907, NZ_CP016211_1_6107579_6108919, NZ_CP016211_1_6728953_6727523, NZ_CP016211_1_13020387_13018873, NZ_CP016211_1_2847230_2848525, NZ_CP016211_1_6107594_6108952, NZ_CP016211_1_6728941_6727532

Subsystem: p-cymene degradation to p-cumate